One subsystem of Gut microbiome atlas model msp_1032, a genome-scale metabolic model of unclassified Clostridiales 6 (metagenomic species pangenome msp_1032): 18 reactions.
The model file names no subsystems; reactions are grouped by the subsystem or pathway that their identifiers have in BiGG, VMH, KEGG or MetaCyc, so a group may be only a fragment of its pathway.

reaction | equation | compartment | EC | gene rule | PMID
L-Serine hydro-lyase (adding indoleglycerol-phosphate) | L-Serine + indol => H2O + L-Tryptophan | cytosol | 4.2.1.20 | - | -
L-Arogenate hydro-lyase (decarboxylating) | H+ + Pretyrosine => H2O + CO2 + L-Phenylalanine | cytosol | 4.2.1.51, 4.2.1.91 | - | -
Phosphoenolpyruvate:D-erythrose-4-phosphate | H2O + Phosphoenolpyruvate + D-Erythrose4-phosphate => Phosphate + H+ + DAHP | cytosol | 2.5.1.54, 4.1.2.15 | - | -
2-Dehydro-3-deoxy-D-arabino-heptonate 7-phosphate phosphate-lyase | DAHP => Phosphate + H+ + 5-Dehydroquinate | cytosol | 4.2.3.4, 4.6.1.3 | - | -
3-Dehydroquinate hydro-lyase | 5-Dehydroquinate => H2O + 3-Dehydroshikimate | cytosol | 4.2.1.10 | - | -
Shikimate:NADP+ 5-oxidoreductase | NADP + Shikimate <=> NADPH + H+ + 3-Dehydroshikimate | cytosol | 1.1.1.25, 1.1.1.282 | - | -
(1S,2R)-1-C-(indol-3-yl)glycerol 3-phosphate | Glyceraldehyde3-phosphate + indol => Indoleglycerol phosphate | cytosol | 4.1.2.8, 4.2.1.20 | - | -
ATP:shikimate 3-phosphotransferase | ATP + Shikimate => ADP + 3-phosphoshikimate | cytosol | 2.7.1.71 | - | -
Phosphoenolpyruvate:3-phosphoshikimate | Phosphoenolpyruvate + 3-phosphoshikimate <=> Phosphate + H+ + 5-O--1-Carboxyvinyl-3-phosphoshikimate | cytosol | 2.5.1.19 | - | -
5-O-(1-Carboxyvinyl)-3-phosphoshikimate phosphate-lyase | 5-O--1-Carboxyvinyl-3-phosphoshikimate => Phosphate + H+ + Chorismate | cytosol | 4.2.3.5 | - | -
Chorismate pyruvate-lyase (amino-accepting) | NH3 + Chorismate => H2O + Pyruvate + H+ + Anthranilate | cytosol | 4.1.3.27 | - | -
N-(5-Phospho-D-ribosyl)anthranilate:pyrophosphate | Anthranilate + PRPP => PPi + N-5-phosphoribosyl-anthranilate | cytosol | 2.4.2.18 | - | -
N-(5-Phospho-beta-D-ribosyl)anthranilate ketol-isomerase | N-5-phosphoribosyl-anthranilate <=> 1-(2-carboxyphenylamino)-1-deoxyribulose 5-phosphate | cytosol | 5.3.1.24 | - | -
1-(2-Carboxyphenylamino)-1-deoxy-D-ribulose-5-phosphate | H+ + 1-(2-carboxyphenylamino)-1-deoxyribulose 5-phosphate => H2O + CO2 + Indoleglycerol phosphate | cytosol | 4.1.1.48 | - | -
Chorismate pyruvate-lyase (amino-accepting) | L-Glutamine + Chorismate => Pyruvate + L-Glutamate + H+ + Anthranilate | cytosol | 4.1.3.27 | - | -
Chorismate pyruvatemutase | Chorismate => Prephenate | cytosol | 5.4.99.5 | - | -
Prephenate hydro-lyase (decarboxylating) | H+ + Prephenate => H2O + CO2 + Phenylpyruvate | cytosol | 4.2.1.51, 4.2.1.91 | - | -
Prephenate:NAD+ oxidoreductase(decarboxylating) | NAD + Prephenate => NADH + CO2 + p-hydroxyphenylpyruvate | cytosol | 1.3.1.12, 1.3.1.43, 1.3.1.52 | - | -

Subsystem: Phenylalanine, tyrosine and tryptophan biosynthesis